Protein glycosylation in Oryzias javanicus

Class: Protein modification. Proteins placed by automatic annotation (unreviewed entries).

Member: alpha-1,3-mannosyl-glycoprotein 2-beta-N-acetylglucosaminyltransferase (EC 2.4.1.101). Genes: OJAV_G00165070 (A0A3S2MA84), OJAV_G00108730 (A0A3S2Q0S8)
  N(4)-(alpha-D-Man-(1->3)-[alpha-D-Man-(1->3)-[alpha-D-Man-(1->6)]-alpha-D-Man-(1->6)]-beta-D-Man-(1->4)-beta-D-GlcNAc-(1->4)-beta-D-GlcNAc)-L-asparaginyl-[protein] (N-glucan mannose isomer 5A1,2) + UDP-N-acetyl-alpha-D-glucosamine = N(4)-{beta-D-GlcNAc-(1->2)-alpha-D-Man-(1->3)-[alpha-D-Man-(1->3)-[alpha-D-Man-(1->6)]-alpha-D-Man-(1->6)]-beta-D-Man-(1->4)-beta-D-GlcNAc-(1->4)-beta-D-GlcNAc}-L-asparaginyl-[protein] + UDP + H(+) [RHEA:11456]
Member: glycoprotein 6-alpha-L-fucosyltransferase (EC 2.4.1.68). Genes: OJAV_G00228560 (A0A437BYW6)
  N(4)-{beta-D-GlcNAc-(1->2)-alpha-D-Man-(1->3)-[beta-D-GlcNAc-(1->2)-alpha-D-Man-(1->6)]-beta-D-Man-(1->4)-beta-D-GlcNAc-(1->4)-beta-D-GlcNAc}-L-asparaginyl-[protein] + GDP-beta-L-fucose = an N(4)-{beta-D-GlcNAc-(1->2)-alpha-D-Man-(1->3)-[beta-D-GlcNAc-(1->2)-alpha-D-Man-(1->6)]-beta-D-Man-(1->4)-beta-D-GlcNAc-(1->4)-[alpha-L-Fuc-(1->6)]-beta-D-GlcNAc}-L-asparaginyl-[protein] + GDP + H(+) [RHEA:12985]
Member: UDP-N-acetylglucosamine--dolichyl-phosphate N-acetylglucosaminephosphotransferase (EC 2.7.8.15). Genes: OJAV_G00139250 (A0A3S2PD87)
  a di-trans,poly-cis-dolichyl phosphate + UDP-N-acetyl-alpha-D-glucosamine = an N-acetyl-alpha-D-glucosaminyl-diphospho-di-trans,poly-cis-dolichol + UMP [RHEA:13289]
Member: dolichyldiphosphatase (EC 3.6.1.43). Genes: OJAV_G00122170 (A0A437CU83)
  a di-trans,poly-cis-dolichyl diphosphate + H2O = a di-trans,poly-cis-dolichyl phosphate + phosphate + H(+) [RHEA:14385]
Member: N-acetylgalactosaminide beta-1,3-galactosyltransferase (EC 2.4.1.122). Genes: OJAV_G00065350 (A0A3S2UGM1), OJAV_G00048570 (A0A437DEJ2)
  an N-acetyl-alpha-D-galactosaminyl derivative + UDP-alpha-D-galactose = a beta-D-galactosyl-(1->3)-N-acetyl-alpha-D-galactosaminyl derivative + UDP + H(+) [RHEA:15621]
Member: alpha-1,6-mannosyl-glycoprotein 6-beta-N-acetylglucosaminyltransferase (EC 2.4.1.155). Genes: OJAV_G00076540 (A0A3S2PBC7), OJAV_G00190240 (A0A437CAK2), OJAV_G00015840 (A0A437DJS5), OJAV_G00011010 (A0A437DNS3)
  N(4)-{beta-D-GlcNAc-(1->2)-[beta-D-GlcNAc-(1->4)]-alpha-D-Man-(1->3)-[beta-D-GlcNAc-(1->2)-alpha-D-Man-(1->6)]-beta-D-Man-(1->4)-beta-D-GlcNAc-(1->4)-beta-D-GlcNAc}-L-asparaginyl-[protein] + UDP-N-acetyl-alpha-D-glucosamine = N(4)-{beta-D-GlcNAc-(1->2)-[beta-D-GlcNAc-(1->4)]-alpha-D-Man-(1->3)-[beta-D-GlcNAc-(1->2)-[beta-D-GlcNAc-(1->6)]-alpha-D-Man-(1->6)]-beta-D-Man-(1->4)-beta-D-GlcNAc-(1->4)-beta-D-GlcNAc}-L-asparaginyl-[protein] + UDP + H(+) [RHEA:16921]
Member: dolichyl-phosphate-mannose--protein mannosyltransferase (EC 2.4.1.109). Genes: OJAV_G00213210 (A0A437C3A3)
  a di-trans,poly-cis-dolichyl beta-D-mannosyl phosphate + L-seryl-[protein] = 3-O-(alpha-D-mannosyl)-L-seryl-[protein] + a di-trans,poly-cis-dolichyl phosphate + H(+) [RHEA:17377]
  a di-trans,poly-cis-dolichyl beta-D-mannosyl phosphate + L-threonyl-[protein] = 3-O-(alpha-D-mannosyl)-L-threonyl-[protein] + a di-trans,poly-cis-dolichyl phosphate + H(+) [RHEA:53396]
Member: N-acetyllactosamine synthase (EC 2.4.1.90). Genes: OJAV_G00139630 (A0A3S2MP07), OJAV_G00176510 (A0A437CH18), OJAV_G00104450 (A0A437CY22)
  N-acetyl-D-glucosamine + UDP-alpha-D-galactose = beta-D-galactosyl-(1->4)-N-acetyl-D-glucosamine + UDP + H(+) [RHEA:17745]
Member: N-acetyllactosamine synthase (EC 2.4.1.90); neolactotriaosylceramide beta-1,4-galactosyltransferase (EC 2.4.1.275); beta-N-acetylglucosaminylglycopeptide beta-1,4-galactosyltransferase (EC 2.4.1.38). Genes: OJAV_G00066310 (A0A3S2Q5D0)
  N-acetyl-D-glucosamine + UDP-alpha-D-galactose = beta-D-galactosyl-(1->4)-N-acetyl-D-glucosamine + UDP + H(+) [RHEA:17745]
  a beta-D-GlcNAc-(1->3)-beta-D-Gal-(1->4)-beta-D-Glc-(1<->1)-Cer(d18:1(4E)) + UDP-alpha-D-galactose = a neolactoside nLc4Cer(d18:1(4E)) + UDP + H(+) [RHEA:31499]
  an N-acetyl-beta-D-glucosaminyl derivative + UDP-alpha-D-galactose = a beta-D-galactosyl-(1->4)-N-acetyl-beta-D-glucosaminyl derivative + UDP + H(+) [RHEA:22932]
  a neolactoside IV(3)-beta-GlcNAc-nLc4Cer + UDP-alpha-D-galactose = a neolactoside nLc6Cer + UDP + H(+) [RHEA:62548]
  a beta-D-glucosylceramide + UDP-alpha-D-galactose = a beta-D-galactosyl-(1->4)-beta-D-glucosyl-(1<->1)-ceramide + UDP + H(+) [RHEA:62552]
Member: N-acetylglucosaminyl-proteoglycan 4-beta-glucuronosyltransferase (EC 2.4.1.225); glucuronosyl-N-acetylglucosaminyl-proteoglycan 4-alpha-N-acetylglucosaminyltransferase (EC 2.4.1.224). Genes: OJAV_G00157080 (A0A3S2PVW4), OJAV_G00114570 (A0A437CXB2)
  3-O-{alpha-D-GlcNAc-[(1->4)-beta-D-GlcA-(1->4)-alpha-D-GlcNAc](n)-(1->4)-beta-D-GlcA-(1->3)-beta-D-Gal-(1->3)-beta-D-Gal-(1->4)-beta-D-Xyl}-L-seryl-[protein] + UDP-alpha-D-glucuronate = 3-O-{[(1->4)-beta-D-GlcA-(1->4)-alpha-D-GlcNAc](n+1)-(1->4)-beta-D-GlcA-(1->3)-beta-D-Gal-(1->3)-beta-D-Gal-(1->4)-beta-D-Xyl}-L-seryl-[protein] + UDP + H(+) [RHEA:20908]
  3-O-{[(1->4)-beta-D-GlcA-(1->4)-alpha-D-GlcNAc](n)-(1->4)-beta-D-GlcA-(1->3)-beta-D-Gal-(1->3)-beta-D-Gal-(1->4)-beta-D-Xyl}-L-seryl-[protein] + UDP-N-acetyl-alpha-D-glucosamine = 3-O-{alpha-D-GlcNAc-[(1->4)-beta-D-GlcA-(1->4)-alpha-D-GlcNAc](n)-(1->4)-beta-D-GlcA-(1->3)-beta-D-Gal-(1->3)-beta-D-Gal-(1->4)-beta-D-Xyl}-L-seryl-[protein] + UDP + H(+) [RHEA:16213]
Member: dolichyl-phosphate beta-D-mannosyltransferase (EC 2.4.1.83). Genes: OJAV_G00062260 (A0A3S2MZF2)
  a di-trans,poly-cis-dolichyl phosphate + GDP-alpha-D-mannose = a di-trans,poly-cis-dolichyl beta-D-mannosyl phosphate + GDP [RHEA:21184]
Member: dolichyl-diphosphooligosaccharide--protein glycotransferase (EC 2.4.99.18). Genes: OJAV_G00237020 (A0A3S2MAW5), OJAV_G00154190 (A0A437CHM8), OJAV_G00136930 (A0A437CL59), OJAV_G00114900 (A0A437CWW7)
  a di-trans,poly-cis-dolichyl diphosphooligosaccharide + L-asparaginyl-[protein] = N(4)-(oligosaccharide-(1->4)-N-acetyl-beta-D-glucosaminyl-(1->4)-N-acetyl-beta-D-glucosaminyl)-L-asparaginyl-[protein] + a di-trans,poly-cis-dolichyl diphosphate + H(+) [RHEA:22980]
Member: galactosylgalactosylxylosylprotein 3-beta-glucuronosyltransferase (EC 2.4.1.135). Genes: OJAV_G00182430 (A0A3S2PGN1), OJAV_G00126820 (A0A437CP04), OJAV_G00104580 (A0A437CYE2)
  3-O-(beta-D-galactosyl-(1->3)-beta-D-galactosyl-(1->4)-beta-D-xylosyl)-L-seryl-[protein] + UDP-alpha-D-glucuronate = 3-O-(beta-D-GlcA-(1->3)-beta-D-Gal-(1->3)-beta-D-Gal-(1->4)-beta-D-Xyl)-L-seryl-[protein] + UDP + H(+) [RHEA:24168]
Member: GDP-Man:Man2GlcNAc2-PP-dolichol alpha-1,6-mannosyltransferase (EC 2.4.1.257); GDP-Man:Man1GlcNAc2-PP-dolichol alpha-1,3-mannosyltransferase (EC 2.4.1.132). Genes: OJAV_G00159100 (A0A437CJ84)
  an alpha-D-Man-(1->3)-beta-D-Man-(1->4)-beta-D-GlcNAc-(1->4)-alpha-D-GlcNAc-diphospho-di-trans,poly-cis-dolichol + GDP-alpha-D-mannose = an alpha-D-Man-(1->3)-[alpha-D-Man-(1->6)]-beta-D-Man-(1->4)-beta-D-GlcNAc-(1->4)-alpha-D-GlcNAc-diphospho-di-trans,poly-cis-dolichol + GDP + H(+) [RHEA:29519]
  a beta-D-Man-(1->4)-beta-D-GlcNAc-(1->4)-alpha-D-GlcNAc-diphospho-di-trans,poly-cis-dolichol + GDP-alpha-D-mannose = an alpha-D-Man-(1->3)-beta-D-Man-(1->4)-beta-D-GlcNAc-(1->4)-alpha-D-GlcNAc-diphospho-di-trans,poly-cis-dolichol + GDP + H(+) [RHEA:29515]
  a beta-D-Man-(1->4)-beta-D-GlcNAc-(1->4)-alpha-D-GlcNAc-diphospho-di-trans,poly-cis-dolichol + GDP-alpha-D-mannose = an alpha-D-Man-(1->6)-beta-D-Man-(1->4)-beta-D-GlcNAc-(1->4)-alpha-D-GlcNAc-diphospho-di-trans,poly-cis-dolichol + GDP + H(+) [RHEA:79023]
  an alpha-D-Man-(1->6)-beta-D-Man-(1->4)-beta-D-GlcNAc-(1->4)-alpha-D-GlcNAc-diphospho-di-trans,poly-cis-dolichol + GDP-alpha-D-mannose = an alpha-D-Man-(1->3)-[alpha-D-Man-(1->6)]-beta-D-Man-(1->4)-beta-D-GlcNAc-(1->4)-alpha-D-GlcNAc-diphospho-di-trans,poly-cis-dolichol + GDP + H(+) [RHEA:79027]
Member: GDP-Man:Man3GlcNAc2-PP-dolichol alpha-1,2-mannosyltransferase (EC 2.4.1.131). Genes: OJAV_G00016490 (A0A3S2PT04)
  an alpha-D-Man-(1->3)-[alpha-D-Man-(1->6)]-beta-D-Man-(1->4)-beta-D-GlcNAc-(1->4)-alpha-D-GlcNAc-diphospho-di-trans,poly-cis-dolichol + 2 GDP-alpha-D-mannose = an alpha-D-Man-(1->2)-alpha-D-Man-(1->2)-alpha-D-Man-(1->3)-[alpha-D-Man-(1->6)]-beta-D-Man-(1->4)-beta-D-GlcNAc-(1->4)-alpha-D-GlcNAc-diphospho-di-trans,poly-cis-dolichol + 2 GDP + 2 H(+) [RHEA:29523]
Member: dolichyl-P-Man:Man5GlcNAc2-PP-dolichol alpha-1,3-mannosyltransferase (EC 2.4.1.258). Genes: OJAV_G00174360 (A0A3S2NXN7), OJAV_G00174370 (A0A437CG61)
  an alpha-D-Man-(1->2)-alpha-D-Man-(1->2)-alpha-D-Man-(1->3)-[alpha-D-Man-(1->6)]-beta-D-Man-(1->4)-beta-D-GlcNAc-(1->4)-alpha-D-GlcNAc-diphospho-di-trans,poly-cis-dolichol + a di-trans,poly-cis-dolichyl beta-D-mannosyl phosphate = an alpha-D-Man-(1->2)-alpha-D-Man-(1->2)-alpha-D-Man-(1->3)-[alpha-D-Man-(1->3)-alpha-D-Man-(1->6)]-beta-D-Man-(1->4)-beta-D-GlcNAc-(1->4)-alpha-D-GlcNAc-diphospho-di-trans,poly-cis-dolichol + a di-trans,poly-cis-dolichyl phosphate + H(+) [RHEA:29527]
Member: dolichyl-P-Man:Man7GlcNAc2-PP-dolichol alpha-1,6-mannosyltransferase (EC 2.4.1.260). Genes: OJAV_G00220910 (A0A3S2NTY1), OJAV_G00220930 (A0A3S2PAF0), OJAV_G00220920 (A0A437C0W1)
  an alpha-D-Man-(1->2)-alpha-D-Man-(1->2)-alpha-D-Man-(1->3)-[alpha-D-Man-(1->2)-alpha-D-Man-(1->3)-alpha-D-Man-(1->6)]-beta-D-Man-(1->4)-beta-D-GlcNAc-(1->4)-alpha-D-GlcNAc-diphospho-di-trans,poly-cis-dolichol + a di-trans,poly-cis-dolichyl beta-D-mannosyl phosphate = an alpha-D-Man-(1->2)-alpha-D-Man-(1->2)-alpha-D-Man-(1->3)-[alpha-D-Man-(1->2)-alpha-D-Man-(1->3)-[alpha-D-Man-(1->6)]-alpha-D-Man-(1->6)]-beta-D-Man-(1->4)-beta-D-GlcNAc-(1->4)-alpha-D-GlcNAc-diphospho-di-trans,poly-cis-dolichol + a di-trans,poly-cis-dolichyl phosphate + H(+) [RHEA:29535]
Member: dolichyl-P-Glc:Man9GlcNAc2-PP-dolichol alpha-1,3-glucosyltransferase (EC 2.4.1.267). Genes: OJAV_G00032480 (A0A437DF37)
  an alpha-D-Man-(1->2)-alpha-D-Man-(1->2)-alpha-D-Man-(1->3)-[alpha-D-Man-(1->2)-alpha-D-Man-(1->3)-[alpha-D-Man-(1->2)-alpha-D-Man-(1->6)]-alpha-D-Man-(1->6)]-beta-D-Man-(1->4)-beta-D-GlcNAc-(1->4)-alpha-D-GlcNAc-diphospho-di-trans,poly-cis-dolichol + a di-trans,poly-cis-dolichyl beta-D-glucosyl phosphate = an alpha-D-Glc-(1->3)-alpha-D-Man-(1->2)-alpha-D-Man-(1->2)-alpha-D-Man-(1->3)-[alpha-D-Man-(1->2)-alpha-D-Man-(1->3)-[alpha-D-Man-(1->2)-alpha-D-Man-(1->6)]-alpha-D-Man-(1->6)]-beta-D-Man-(1->4)-beta-D-GlcNAc-(1->4)-alpha-D-GlcNAc-diphospho-di-trans,poly-cis-dolichol + a di-trans,poly-cis-dolichyl phosphate + H(+) [RHEA:30635]
Member: glucosylceramide beta-1,4-galactosyltransferase (EC 2.4.1.274). Genes: OJAV_G00066720 (A0A3S2PML8), OJAV_G00038170 (A0A437DH84)
  a beta-D-glucosyl-(1<->1')-N-acylsphing-4-enine + UDP-alpha-D-galactose = a beta-D-Gal-(1->4)-beta-D-Glc-(1<->1)-Cer(d18:1(4E)) + UDP + H(+) [RHEA:31495]
Member: protein O-mannose beta-1,4-N-acetylglucosaminyltransferase (EC 2.4.1.312). Genes: OJAV_G00154150 (A0A3S2LVL0)
  3-O-(alpha-D-mannosyl)-L-threonyl-[protein] + UDP-N-acetyl-alpha-D-glucosamine = 3-O-(N-acetyl-beta-D-glucosaminyl-(1->4)-alpha-D-mannosyl)-L-threonyl-[protein] + UDP + H(+) [RHEA:37663]
Member. Genes: OJAV_G00180430 (A0A3S2PT78)
  3-O-[beta-D-Xyl-(1->4)-Rib-ol-P-Rib-ol-P-3-beta-D-GalNAc-(1->3)-beta-D-GlcNAc-(1->4)-(O-6-P-alpha-D-Man)]-Thr-[protein] + UDP-alpha-D-glucuronate = 3-O-[beta-D-GlcA-(1->3)-beta-D-Xyl-(1->4)-Rib-ol-P-Rib-ol-P-3-beta-D-GalNAc-(1->3)-beta-D-GlcNAc-(1->4)-(O-6-P-alpha-D-Man)]-Thr-[protein] + UDP + H(+) [RHEA:46860]
Member: polypeptide N-acetylgalactosaminyltransferase (EC 2.4.1.41). Genes: OJAV_G00065100 (A0A3S2MN42), OJAV_G00116010 (A0A3S2MRK0), OJAV_G00024330 (A0A3S2PS51), OJAV_G00144970 (A0A3S2U6Z9), OJAV_G00002790 (A0A3S2UQ77), OJAV_G00145310 (A0A437CNC0)
  L-threonyl-[protein] + UDP-N-acetyl-alpha-D-galactosamine = a 3-O-[N-acetyl-alpha-D-galactosaminyl]-L-threonyl-[protein] + UDP + H(+) [RHEA:52424]
  L-seryl-[protein] + UDP-N-acetyl-alpha-D-galactosamine = a 3-O-[N-acetyl-alpha-D-galactosaminyl]-L-seryl-[protein] + UDP + H(+) [RHEA:23956]
Member: ditrans,polycis-polyprenyl diphosphate synthase [(2E,6E)-farnesyl diphosphate specific] (EC 2.5.1.87). Genes: OJAV_G00230570 (A0A437BZG5)
  n isopentenyl diphosphate + (2E,6E)-farnesyl diphosphate = a di-trans,poly-cis-polyprenyl diphosphate + n diphosphate [RHEA:53008]
Member: D-ribitol-5-phosphate cytidylyltransferase (EC 2.7.7.40). Genes: OJAV_G00164780 (A0A437CK79)
  D-ribulose 5-phosphate + CTP + H(+) = CDP-D-ribulose + diphosphate [RHEA:53612]
  D-ribitol 5-phosphate + CTP + H(+) = CDP-L-ribitol + diphosphate [RHEA:12456]
  D-ribose 5-phosphate + CTP + H(+) = CDP-D-ribose + diphosphate [RHEA:53872]
Member. Genes: OJAV_G00034220 (A0A437DFN8)
  3-O-(alpha-D-mannosyl)-L-threonyl-[protein] + UDP-N-acetyl-alpha-D-glucosamine = 3-O-(N-acetyl-beta-D-glucosaminyl-(1->2)-alpha-D-mannosyl)-L-threonyl-[protein] + UDP + H(+) [RHEA:54128]
Member: 4-galactosyl-N-acetylglucosaminide 3-alpha-L-fucosyltransferase (EC 2.4.1.152). Genes: OJAV_G00215860 (A0A3S2LN12)
  an N-acetyl-alpha-neuraminyl-(2->3)-beta-D-galactosyl-(1->4)-N-acetyl-beta-D-glucosaminyl derivative + GDP-beta-L-fucose = an alpha-Neu5Ac-(2->3)-beta-D-Gal-(1->4)-[alpha-L-Fuc-(1->3)]-beta-D-GlcNAc derivative + GDP + H(+) [RHEA:56076]
  a beta-D-galactosyl-(1->4)-N-acetyl-beta-D-glucosaminyl derivative + GDP-beta-L-fucose = a beta-D-galactosyl-(1->4)-[alpha-L-fucosyl-(1->3)]-N-acetyl-beta-D-glucosaminyl derivative + GDP + H(+) [RHEA:14257]
  a neolactoside nLc4Cer + GDP-beta-L-fucose = a neolactoside III(3)-alpha-Fuc-nLc4Cer + GDP + H(+) [RHEA:48376]
  an alpha-Neu5Ac-(2->3)-beta-D-Gal-(1->4)-beta-D-GlcNAc-(1->3)-beta-D-Gal-(1->4)-beta-D-GlcNAc derivative + GDP-beta-L-fucose = an alpha-Neu5Ac-(2->3)-beta-D-Gal-(1->4)-beta-D-GlcNAc-(1->3)-beta-D-Gal-(1->4)-[alpha-L-Fuc-(1->3)]-beta-D-GlcNAc derivative + GDP + H(+) [RHEA:68044]
  alpha-D-galactosyl-(1->3)-beta-D-galactosyl-(1->4)-N-acetyl-beta-D-glucosaminyl-(1->3)-beta-D-galactosyl-(1->4)-beta-D-glucosyl-(1<->1')-ceramide + GDP-beta-L-fucose = a neolactoside IV(3)-alpha-Gal,III(3)-alpha-Fuc-nLc4Cer + GDP + H(+) [RHEA:48380]
  beta-D-Gal-(1->4)-beta-D-GlcNAc-(1->3)-beta-D-Gal-(1->4)-D-Glc + GDP-beta-L-fucose = beta-D-Gal-(1->4)-[alpha-L-Fuc-(1->3)]-beta-D-GlcNAc-(1->3)-beta-D-Gal-(1->4)-D-Glc + GDP + H(+) [RHEA:77187]
  an alpha-L-Fuc-(1->2)-beta-D-Gal-(1->4)-beta-D-GlcNAc derivative + GDP-beta-L-fucose = an alpha-L-Fuc-(1->2)-beta-D-Gal-(1->4)-[alpha-L-Fuc-(1->3)]-beta-D-GlcNAc derivative + GDP + H(+) [RHEA:77191]
  alpha-N-glycoloylneuraminosyl-(2->3)-beta-D-galactosyl-(1->4)-N-acetyl-beta-D-glucosaminyl-(1->3)-beta-D-galactosyl-(1->4)-N-acetyl-beta-D-glucosaminyl-(1->3)-beta-D-galactosyl-(1->4)-beta-D-glucosyl-(1<->1')-ceramide + GDP-beta-L-fucose = alpha-N-glycoloylneuraminosyl-(2->3)-beta-D-galactosyl-(1->4)-N-acetyl-beta-D-glucosaminyl-(1->3)-beta-D-galactosyl-(1->4)-[alpha-L-fucosyl-(1->3)]-N-acetyl-beta-D-glucosaminyl-(1->3)-beta-D-galactosyl-(1->4)-beta-D-glucosyl-(1<->1')-ceramide + GDP + H(+) [RHEA:48388]
Member: 4-galactosyl-N-acetylglucosaminide 3-alpha-L-fucosyltransferase (EC 2.4.1.152). Genes: OJAV_G00130470 (A0A437CQ38)
  an N-acetyl-alpha-neuraminyl-(2->3)-beta-D-galactosyl-(1->4)-N-acetyl-beta-D-glucosaminyl derivative + GDP-beta-L-fucose = an alpha-Neu5Ac-(2->3)-beta-D-Gal-(1->4)-[alpha-L-Fuc-(1->3)]-beta-D-GlcNAc derivative + GDP + H(+) [RHEA:56076]
  a beta-D-galactosyl-(1->4)-N-acetyl-beta-D-glucosaminyl derivative + GDP-beta-L-fucose = a beta-D-galactosyl-(1->4)-[alpha-L-fucosyl-(1->3)]-N-acetyl-beta-D-glucosaminyl derivative + GDP + H(+) [RHEA:14257]
  an alpha-Neu5Ac-(2->3)-beta-D-Gal-(1->4)-beta-D-GlcNAc-(1->3)-beta-D-Gal-(1->4)-beta-D-GlcNAc derivative + GDP-beta-L-fucose = an alpha-Neu5Ac-(2->3)-beta-D-Gal-(1->4)-beta-D-GlcNAc-(1->3)-beta-D-Gal-(1->4)-[alpha-L-Fuc-(1->3)]-beta-D-GlcNAc derivative + GDP + H(+) [RHEA:68044]
  an alpha-Neu5Ac-(2->3)-beta-D-Gal-(1->4)-beta-D-GlcNAc6S derivative + GDP-beta-L-fucose = an alpha-Neu5Ac-(2->3)-beta-D-Gal-(1->4)-[alpha-L-Fuc-(1->3)]-beta-D-GlcNAc6S derivative + GDP + H(+) [RHEA:62004]
Member. Genes: OJAV_G00204330 (A0A3S2NS37), OJAV_G00215640 (A0A437C403)
  N(4)-(alpha-D-Man-(1->2)-alpha-D-Man-(1->2)-alpha-D-Man-(1->3)-[alpha-D-Man-(1->2)-alpha-D-Man-(1->3)-[alpha-D-Man-(1->2)-alpha-D-Man-(1->6)]-alpha-D-Man-(1->6)]-beta-D-Man-(1->4)-beta-D-GlcNAc-(1->4)-beta-D-GlcNAc)-L-asparaginyl-[protein] (N-glucan mannose isomer 9A1,2,3B1,2,3) + UDP-alpha-D-glucose = N(4)-(alpha-D-Glc-(1->3)-alpha-D-Man-(1->2)-alpha-D-Man-(1->2)-alpha-D-Man-(1->3)-[alpha-D-Man-(1->2)-alpha-D-Man-(1->3)-[alpha-D-Man-(1->2)-alpha-D-Man-(1->6)]-alpha-D-Man-(1->6)]-beta-D-Man-(1->4)-beta-D-GlcNAc-(1->4)-beta-D-GlcNAc)-L-asparaginyl-[protein] + UDP + H(+) [RHEA:61304]
Member: peptide-O-fucosyltransferase (EC 2.4.1.221). Genes: OJAV_G00062540 (A0A437D683)
  L-threonyl-[protein] + GDP-beta-L-fucose = 3-O-(alpha-L-fucosyl)-L-threonyl-[protein] + GDP + H(+) [RHEA:70491]
  L-seryl-[protein] + GDP-beta-L-fucose = 3-O-(alpha-L-fucosyl)-L-seryl-[protein] + GDP + H(+) [RHEA:63644]
Member: polyprenal reductase (EC 1.3.1.94); 3-oxo-5alpha-steroid 4-dehydrogenase (NADP(+)) (EC 1.3.1.22). Genes: OJAV_G00035030 (A0A437DG09)
  a di-trans,poly-cis-dolichal + NADP(+) = a di-trans,poly-cis-polyprenal + NADPH + H(+) [RHEA:80727]
  a 3-oxo-5alpha-steroid + NADP(+) = a 3-oxo-Delta(4)-steroid + NADPH + H(+) [RHEA:54384]
  17beta-hydroxy-5alpha-androstan-3-one + NADP(+) = testosterone + NADPH + H(+) [RHEA:50820]
  androst-4-ene-3,17-dione + NADPH + H(+) = 5alpha-androstan-3,17-dione + NADP(+) [RHEA:50816]
Other members. Genes: OJAV_G00172730 (A0A3S2LUS6), OJAV_G00104190 (A0A3S2M454), OJAV_G00182860 (A0A3S2M5V3), OJAV_G00115240 (A0A3S2MHC4), OJAV_G00001170 (A0A3S2MVW7), OJAV_G00051560 (A0A3S2N139), OJAV_G00231130 (A0A3S2NTD9), OJAV_G00159070 (A0A3S2NYV2), OJAV_G00140180 (A0A3S2P420), OJAV_G00209830 (A0A3S2P6B6), OJAV_G00042850 (A0A3S2PFY5), OJAV_G00112880 (A0A3S2PHP1), OJAV_G00205500 (A0A3S2PQD5), OJAV_G00208060 (A0A3S2PQN1), OJAV_G00133600 (A0A3S2PZ57), OJAV_G00219060 (A0A3S2TVE2), OJAV_G00060360 (A0A3S2UJE1), OJAV_G00230250 (A0A437C076), OJAV_G00223960 (A0A437C1T9), OJAV_G00223320 (A0A437C2I8), OJAV_G00205200 (A0A437C648), OJAV_G00135290 (A0A437CKQ2), OJAV_G00118770 (A0A437CTZ2), OJAV_G00116950 (A0A437CU54), OJAV_G00109090 (A0A437CUK1), OJAV_G00111910 (A0A437CVG0), OJAV_G00112870 (A0A437CWH8), OJAV_G00061170 (A0A437D5P1), OJAV_G00050670 (A0A437D9M1), OJAV_G00060180 (A0A437DBN8), OJAV_G00042860 (A0A437DCS6), OJAV_G00044690 (A0A437DDN4), OJAV_G00022800 (A0A437DIC2)
